# Protein modification > targeting peptide maturation > endomembrane system > gamma secretase complex > component PEN2

Organism: Brassica oleracea
Source: MapMan bin assignment (PLAZA 5.0)

Genes assigned to this bin (2):
- BolC3t12987H
- BolC9t59563H

Identifier: 18.11.1.5.3
Parent bin: Protein modification > targeting peptide maturation > endomembrane system > gamma secretase complex
